A KEGG organism pathway
Organism: Entomoplasma freundtii (Prokaryotes > Bacteria > Mycoplasmatota > Entomoplasma)
Genes are placed on KEGG's reference pathway by orthology. The organism may not use every step.

Reactions
* alpha-D-Glucose 6-phosphate <=> D-Glucose 1-phosphate. D-Glucose 1-phosphate <=> alpha-D-Glucose 6-phosphate (R00959, EC 5.4.2.2). Catalysed by phosphoglucomutase: manB (EFREU_v1c04780).
* D-Fructose 6-phosphate <=> D-Mannose 6-phosphate. D-Mannose 6-phosphate <=> D-Fructose 6-phosphate (R00772, EC 5.3.1.8). Catalysed by mannose-6-phosphate isomerase: manA (EFREU_v1c02120).
* D-Glucosamine 6-phosphate => D-Fructose 6-phosphate. D-Glucosamine 6-phosphate + H2O <=> D-Fructose 6-phosphate + Ammonia (R00765, EC 3.5.99.6). Catalysed by glucosamine-6-phosphate deaminase: nagB (EFREU_v1c01600).
* N-Acetyl-D-glucosamine 6-phosphate => D-Glucosamine 6-phosphate. N-Acetyl-D-glucosamine 6-phosphate + H2O <=> D-Glucosamine 6-phosphate + Acetate (R02059, EC 3.5.1.25). Catalysed by N-acetylglucosamine-6-phosphate deacetylase: nagA (EFREU_v1c03070).
* N-Acetyl-D-glucosamine => N-Acetyl-D-glucosamine 6-phosphate. Protein N(pi)-phospho-L-histidine + N-Acetyl-D-glucosamine <=> Protein histidine + N-Acetyl-D-glucosamine 6-phosphate (R05199, EC 2.7.1.193). Catalysed by sugar PTS system EIIA component: crr (EFREU_v1c01910); N-acetylglucosamine PTS system EIICBA or EIICB component: nagE (EFREU_v1c01980), nagE (EFREU_v1c02700).
* N-Acetylmuramic acid 6-phosphate <=> N-Acetyl-D-glucosamine 6-phosphate. (R)-Lactate + N-Acetyl-D-glucosamine 6-phosphate <=> N-Acetylmuramic acid 6-phosphate + H2O (R08555, EC 4.2.1.126). Catalysed by N-acetylmuramic acid 6-phosphate etherase: murQ (EFREU_v1c02670).
* N-Acetylmuramate => N-Acetylmuramic acid 6-phosphate. N-Acetylmuramate + Protein N(pi)-phospho-L-histidine <=> N-Acetylmuramic acid 6-phosphate + Protein histidine (R08559, EC 2.7.1.192). Catalysed by sugar PTS system EIIA component: crr; N-acetylmuramic acid PTS system EIICB component: murP (EFREU_v1c02660), murP (EFREU_v1c05890).
* alpha-D-Glucose 6-phosphate <=> beta-D-Fructose 6-phosphate (R02740, EC 5.3.1.9). Catalysed by glucose-6-phosphate isomerase: pgi (EFREU_v1c05070).
* alpha-D-Glucose 6-phosphate <=> D-Fructose 6-phosphate (R13199, EC 5.3.1.9). Catalysed by glucose-6-phosphate isomerase: pgi.
* D-Glucose => alpha-D-Glucose 6-phosphate. Protein N(pi)-phospho-L-histidine + D-Glucose <=> Protein histidine + alpha-D-Glucose 6-phosphate (R02738, EC 2.7.1.199). Catalysed by sugar PTS system EIIA component: crr; glucose PTS system EIICB or EIICBA component: ptsG (EFREU_v1c06280); maltose/glucose PTS system EIICB component: EFREU_v1c03140.

This pathway is Amino sugar and nucleotide sugar metabolism - Entomoplasma freundtii.
KEGG pathway efr00520
Class: Metabolism > Glycan biosynthesis and metabolism
